2-deoxy-D-ribose 1-phosphate degradation in Nocardia aurantia

Class: Carbohydrate degradation. Proteins placed by automatic annotation (unreviewed entries).

Sub-pathway: D-glyceraldehyde 3-phosphate and acetaldehyde from 2-deoxy-alpha-D-ribose 1-phosphate
Step 2 of 2: deoxyribose-phosphate aldolase (EC 4.1.2.4). Genes: deoC (NRB56_57570, A0A7K0DWK8)
  2-deoxy-D-ribose 5-phosphate = D-glyceraldehyde 3-phosphate + acetaldehyde [RHEA:12821]
